One subsystem of Path2Models BMID000000142066, a genome-scale metabolic model of Naumovozyma dairenensis (strain ATCC 10597 / BCRC 20456 / CBS 421 / NBRC 0211 / NRRL Y-12639): 5 reactions and 7 genes.
The model assigns no subsystems; reactions are grouped by the KEGG pathway of their KEGG reaction, so a group may be only a fragment of its pathway. Arrows are two-way because the pipeline did not curate directions.

- H2O + NAD(+) + L-glutamate <=> H(+) + NADH(2-) + NH4(+) + 2-oxoglutarate in the intracellular. L-glutamate:NAD+ oxidoreductase (deaminating) (EC 1.4.1.2, 1.4.1.3, 1.4.1.4), encoded by GDH2 [NDAI_0H03750] or GDH3 [NDAI_0H02070] or GLT1 [NDAI_0A01860]. KEGG R00243.
- H2O + L-alanine zwitterion + NAD(+) <=> H(+) + NADH(2-) + NH4(+) + pyruvate in the intracellular. L-Alanine:NAD+ oxidoreductase (deaminating) (EC 1.4.1.1), encoded by ALT1 [NDAI_0B01990] or AGX1 [NDAI_0G03130]. KEGG R00396.
- H(+) + L-cysteate(1-) <=> CO(2) + taurine in the intracellular. 3-Sulfo-L-alanine carboxy-lyase (taurine-forming) (EC 4.1.1.-, 4.1.1.15, 4.1.1.29), encoded by GAD1 [NDAI_0K00690]. KEGG R01682.
- H(+) + 3-sulfino-L-alanine <=> CO(2) + hypotaurine zwitterion in the intracellular. 3-Sulfino-L-alanine carboxy-lyase (EC 4.1.1.15, 4.1.1.29), encoded by GAD1 [NDAI_0K00690]. KEGG R02466.
- taurine + (5-L-Glutamyl)-peptide <=> a peptide + 5-Glutamyl-taurine in the intracellular. (5-L-glutamyl)-peptide:taurine 5-glutamyltransferase (EC 2.3.2.2), encoded by ECM38 [NDAI_0I01800]. KEGG R01687.

Genes: GDH2, GDH3, GLT1, GAD1, ECM38, ALT1, AGX1

Subsystem: Taurine and hypotaurine metabolism